Lipid metabolism > fatty acid biosynthesis > mitochondrial fatty acid synthase (mtFAS) system > malonyl-CoA synthetase (mtMCS)
Hordeum vulgare, MapMan bin assignment (PLAZA 5.0)

Identifier: 5.1.5.3
Parent bin: Lipid metabolism > fatty acid biosynthesis > mitochondrial fatty acid synthase (mtFAS) system

Genes assigned to this bin (1):
- Horvu_MOREX_3H01G442600
